Organism: Anaerotignum lactatifermentans DSM 14214. Proteins placed by automatic annotation (unreviewed entries).

Sub-pathway: nicotinate D-ribonucleotide from nicotinate
Step 1 of 1: nicotinate phosphoribosyltransferase (EC 6.3.4.21). Genes: SAMN02745138_01322 (A0A1M6QHZ8)
  5-phospho-alpha-D-ribose 1-diphosphate + nicotinate + ATP + H2O = nicotinate beta-D-ribonucleotide + ADP + phosphate + diphosphate [RHEA:36163]

Sub-pathway: deamido-NAD(+) from nicotinate D-ribonucleotide
Step 1 of 1: nicotinate-nucleotide adenylyltransferase (EC 2.7.7.18); bis(5'-nucleosyl)-tetraphosphatase (symmetrical) (EC 3.6.1.41). Genes: nadD (SAMN02745138_01260, A0A1M6Q731)
  nicotinate beta-D-ribonucleotide + ATP + H(+) = deamido-NAD(+) + diphosphate [RHEA:22860]
  P(1),P(4)-bis(5'-adenosyl) tetraphosphate + H2O = 2 ADP + 2 H(+) [RHEA:24252]

Sub-pathway: NAD(+) from deamido-NAD(+) (L-Gln route)
Step 1 of 1: NAD(+) synthase (glutamine-hydrolyzing) (EC 6.3.5.1). Genes: nadE (SAMN02745138_03216, A0A1M6ZGX7)
  deamido-NAD(+) + L-glutamine + ATP + H2O = L-glutamate + AMP + diphosphate + NAD(+) + H(+) [RHEA:24384]

Pathway: NAD(+) biosynthesis (cofactor biosynthesis) in Anaerotignum lactatifermentans DSM 14214.
